Propanoate degradation in Saccharomonospora marina XMU15

Class: Organic acid metabolism. Proteins placed by automatic annotation (unreviewed entries).

Member: aconitate hydratase (EC 4.2.1.3). Genes: SacmaDRAFT_2793 (H5X3M0)
  citrate = D-threo-isocitrate [RHEA:10336]
Member: 3-isopropylmalate dehydratase (EC 4.2.1.33). Genes: leuC (SacmaDRAFT_1281, H5WYG9)
  (2R,3S)-3-isopropylmalate = (2S)-2-isopropylmalate [RHEA:32287]
